IMP biosynthesis via salvage pathway in Acrocephalus arundinaceus

Class: Purine metabolism. Proteins placed by automatic annotation (unreviewed entries).

Sub-pathway: IMP from hypoxanthine
Step 1 of 1: hypoxanthine phosphoribosyltransferase (EC 2.4.2.8). Genes: Hprt1_0 (ACRARU_R00323, A0A7K7P929)
  IMP + diphosphate = hypoxanthine + 5-phospho-alpha-D-ribose 1-diphosphate [RHEA:17973]
  GMP + diphosphate = guanine + 5-phospho-alpha-D-ribose 1-diphosphate [RHEA:25424]

Not placed at a step:
Other members. Genes: Ampd3 (ACRARU_R13765, A0A7K7PFG9), Ampd2_0 (ACRARU_R11793, A0A7K7PPG6), Ampd1 (ACRARU_R06767, A0A7K7PXT6)
